Heme A biosynthesis in Martelella alba

Class: Porphyrin-containing compound metabolism. Proteins placed by automatic annotation (unreviewed entries).

Sub-pathway: heme A from heme O
Step 1 of 1: heme a synthase (EC 1.17.99.9). Genes: ctaA (FJU08_02195, A0A506UJ89)
  Fe(II)-heme o + 2 A + H2O = Fe(II)-heme a + 2 AH2 [RHEA:63388]
